Organism: Homo sapiens
Evidence: text mining, prediction, high-throughput screens or automatic expansion of pathway diagrams; not curated as such by hand

Text-mined or predicted regulation:
- Transcription factors without a cited paper, each regulates transcription of [this gene product]: CEBPA, CTCF, E2F1, ETS1, FOS, FOXA1, GATA3, MITF, SPI1, STAT1, TAL1, TFAP2C [PAZAR, DoRothEA confidence D]; ESR1 [JASPAR, PAZAR, DoRothEA confidence C]; MEIS1, MYB, PAX5, TBX21 [ReMap, DoRothEA confidence D]

Target: SEPTIN6
Identifier: Q14141
Protein name: Septin-6